L-alanine degradation via dehydrogenase pathway in Halalkalibacter wakoensis JCM 9140

Class: Amino-acid degradation. Proteins placed by automatic annotation (unreviewed entries).

Sub-pathway: NH(3) and pyruvate from L-alanine
Step 1 of 1: alanine dehydrogenase (EC 1.4.1.1). Genes: JCM9140_288 (W4PWZ6), JCM9140_2569 (W4Q356)
  L-alanine + NAD(+) + H2O = pyruvate + NH4(+) + NADH + H(+) [RHEA:18405]
